Organism: Spirodela polyrhiza
Source: MapMan bin assignment (MapMan store resource 545)

Genes assigned to this bin (1):
- spipo2g0029700

MapMan bin: Cellular respiration > oxidative phosphorylation > cytochrome c oxidase complex > core components > component COX5c
Identifier: 2.4.5.1.5
Parent bin: Cellular respiration > oxidative phosphorylation > cytochrome c oxidase complex > core components
